Organism: Blastococcus aggregatus. Proteins placed by automatic annotation (unreviewed entries).

Member: apolipoprotein N-acyltransferase (EC 2.3.1.269). Genes: lnt (SAMN05660748_2114, A0A285V5I6), lnt (SAMN05660748_2751, A0A285V799)
  N-terminal S-1,2-diacyl-sn-glyceryl-L-cysteinyl-[lipoprotein] + a glycerophospholipid = N-acyl-S-1,2-diacyl-sn-glyceryl-L-cysteinyl-[lipoprotein] + a 2-acyl-sn-glycero-3-phospholipid + H(+) [RHEA:48228]

Pathway: lipoprotein biosynthesis (N-acyl transfer) (protein modification) in Blastococcus aggregatus.
